Fructose and mannose metabolism in Citrobacter rodentium ICC168
Subsystem of AGORA2 Citrobacter rodentium ICC168, a genome-scale metabolic model of Citrobacter rodentium ICC168, version 2.01. It holds 17 reactions and 16 genes.

reaction | equation | compartment | EC | gene rule | PMID
FBA2: D-Fructose 1-Phosphate D-Glyceraldehyde-3-Phosphate-Lyase | D-Fructose 1-phosphate ⇌ Dihydroxyacetone phosphate + D-Glyceraldehyde | cytosol | 4.1.2.13 | ROD_RS24915 | -
FCLPA: L-fuculose 1-phosphate aldolase | L-Fuculose 1-phosphate ⇌ Dihydroxyacetone phosphate + (S)-lactaldehyde | cytosol | 4.1.2.17 | ROD_RS14035 | -
RMPA: Rhamnulose-1-phosphate aldolase | L-Rhamnulose 1-phosphate ⇌ Dihydroxyacetone phosphate + (S)-lactaldehyde | cytosol | 4.1.2.19 | ROD_RS19015 | -
FCI: L-fucose isomerase | L-fucose ⇌ L-fuculose | cytosol | 5.3.1.25 | ROD_RS14065 | -
FCLK: L-fuculokinase | ATP + L-fuculose → ADP + L-Fuculose 1-phosphate + H+ | cytosol | 2.7.1.51 | ROD_RS14070 | -
HEX4: Hexokinase (D-Mannose:ATP) | ATP + D-Mannose → ADP + H+ + D-Mannose 6-phosphate | cytosol | 2.7.1.1, 2.7.1.7 | - | -
MAN6PI: Mannose-6-Phosphate Isomerase | D-Mannose 6-phosphate ⇌ D-Fructose 6-phosphate | cytosol | 5.3.1.8 | (ROD_RS07245 or ROD_RS10825) or ROD_RS00175 | -
M1PD: mannitol-1-phosphate 5-dehydrogenase | D-Mannitol 1-phosphate + NAD+ ⇌ D-Fructose 6-phosphate + H+ + NADH | cytosol | 1.1.1.17 | ROD_RS20795 | -
SBTPD: sorbitol-6-phosphate dehydrogenase | NAD+ + D-Sorbitol 6-phosphate ⇌ D-Fructose 6-phosphate + H+ + NADH | cytosol | 1.1.1.140 | ROD_RS15300 | -
PMANM: Phosphomannomutase | D-Mannose 1-phosphate ⇌ D-Mannose 6-phosphate | cytosol | 5.4.2.8 | ROD_RS10820 | -
MAN1PT2: Mannose-1-Phosphate Guanylyltransferase (GDP) | GDP + H+ + D-Mannose 1-phosphate → GDP-alpha-D-mannose(2-) + phosphate | cytosol | 2.7.7.22 | ROD_RS10825 | -
GMAND: GDP-D-Mannose Dehydratase | GDP-alpha-D-mannose(2-) → GDP-4-dehydro-6-deoxy-alpha-D-mannose(2-) + H2O | cytosol | 4.2.1.47 | ROD_RS10845 | -
GFUCS: GDP-L-Fucose Synthase | GDP-4-dehydro-6-deoxy-alpha-D-mannose(2-) + H+ + NADPH → GDP-L-fucose(2-) + NADP+ | cytosol | 1.1.1.271 | ROD_RS10840 | -
RMI: L-rhamnose isomerase | L-Rhamnose ⇌ L-Rhamnulose | cytosol | 5.3.1.14 | ROD_RS19010 | -
RMK: rhamnulokinase | ATP + L-Rhamnulose → ADP + H+ + L-Rhamnulose 1-phosphate | cytosol | 2.7.1.5 | ROD_RS19005 | -
XYLI2: xylose isomerase | D-glucose ⇌ D-Fructose | cytosol | 5.3.1.5 | ROD_RS20890 | -
HEX7: Hexokinase (D-Fructose:ATP) | ATP + D-Fructose → ADP + D-Fructose 6-phosphate + H+ | cytosol | 2.7.1.1, 2.7.1.4 | - | -

Genes: ROD_RS24915, ROD_RS14065, ROD_RS14070, ROD_RS14035, ROD_RS10840, ROD_RS10845, ROD_RS20795, ROD_RS10825, ROD_RS07245, ROD_RS00175, ROD_RS10820, ROD_RS19010, ROD_RS19005, ROD_RS19015, ROD_RS15300, ROD_RS20890